MapMan bin: Carbohydrate metabolism > starch metabolism > degradation > dephosphorylation > alpha-amylase-binding scaffold protein (LSF1)
Species: Lotus japonicus
Database: MapMan bin assignment (MapMan store resource 543)
Identifier: 3.2.3.2.3
Parent bin: Carbohydrate metabolism > starch metabolism > degradation > dephosphorylation

Genes assigned to this bin (1):
- lotjagi1g1v0607500
